Glutamate metabolism in Spirosoma endophyticum DSM 26130
Subsystem of EMBL GEMs Spirosoma endophyticum DSM 26130, a genome-scale metabolic model of Spirosoma endophyticum DSM 26130. It holds 6 reactions and 7 genes.
The model file names no subsystems; reactions are grouped by the subsystem or pathway that their identifiers have in BiGG, VMH, KEGG or MetaCyc, so a group may be only a fragment of its pathway.

reaction | equation | compartment | EC | gene rule | PMID
GLNS: Glutamine synthetase | ATP + L-Glutamate + Ammonium => ADP + L-Glutamine + H+ + Phosphate | cytosol | 6.3.1.2 | WP_093824524.1 or WP_093824526.1 | -
GLUN: Glutaminase | L-Glutamine + H2O => L-Glutamate + Ammonium | cytosol | 6.3.5.5 | WP_093827081.1 | -
GLUDC: Glutamate Decarboxylase | L-Glutamate + H+ => 4-Aminobutanoate + CO2 | cytosol | 4.1.1.15 | WP_093834918.1 | -
GLUDxi: Glutamate dehydrogenase  NAD | L-Glutamate + H2O + NAD+ => 2-Oxoglutarate + H+ + NADH + Ammonium | cytosol | 1.4.1.4 | WP_093830165.1 | -
GLUDy: Glutamate dehydrogenase (NADP) | L-Glutamate + H2O + NADP+ <=> 2-Oxoglutarate + H+ + NADPH + Ammonium | cytosol | 1.4.1.4 | WP_093830165.1 | -
GLUSy: Glutamate synthase (NADPH) | 2-Oxoglutarate + L-Glutamine + H+ + NADPH => 2 L-Glutamate + NADP+ | cytosol | 1.4.1.13 | WP_093822939.1 and WP_093822941.1 | -